Organism: Malus domestica
Source: MapMan bin assignment (PLAZA 5.0)

Genes assigned to this bin (26):
MD00G1084700, MD00G1084800, MD00G1141300, MD02G1102800, MD02G1282200, MD02G1282300, MD03G1207900, MD03G1230000, MD04G1136400, MD04G1136500, MD04G1189000, MD05G1248700, MD05G1248800, MD06G1030400, MD08G1040600, MD08G1041200, MD08G1041300, MD08G1041500, MD08G1041600, MD10G1229200, MD10G1229300, MD14G1097300, MD15G1035000, MD15G1286900, MD15G1291400,
MD15G1431300

MapMan bin: Protein homeostasis > proteolysis > protease inhibitor activities > Serpin protease inhibitor
Identifier: 19.4.6.1
Parent bin: Protein homeostasis > proteolysis > protease inhibitor activities
